RNA processing > RNA splicing > U2-type-intron-specific major spliceosome > U4/U6 small nuclear ribonucleoprotein particle (snRNP) > PRPF3 snRNP component
Ostreococcus lucimarinus, MapMan bin assignment (Mercator4 X4, Ensembl Plants 39)

Identifier: 16.4.1.3.1
Parent bin: RNA processing > RNA splicing > U2-type-intron-specific major spliceosome > U4/U6 small nuclear ribonucleoprotein particle (snRNP)

Genes assigned to this bin (1):
- OSTLU_2670 (hypothetical protein)
